Organism: Candidatus Hoaglandella endobia. Proteins placed by automatic annotation (unreviewed entries).

Member: glucose-6-phosphate isomerase (EC 5.3.1.9). Genes: pgi (TPER_HE00559, A0A143WUC3)
  alpha-D-glucose 6-phosphate = beta-D-fructose 6-phosphate [RHEA:11816]
Member: triose-phosphate isomerase (EC 5.3.1.1). Genes: tpiA (TPER_HE00507, A0A143WUK9)
  D-glyceraldehyde 3-phosphate = dihydroxyacetone phosphate [RHEA:18585]

Pathway: gluconeogenesis (carbohydrate biosynthesis) in Candidatus Hoaglandella endobia.
